DTDP-L-rhamnose biosynthesis in Bacillus yapensis

Class: Carbohydrate biosynthesis. Proteins placed by automatic annotation (unreviewed entries).

Member: dTDP-4-dehydrorhamnose 3,5-epimerase (EC 5.1.3.13). Genes: rfbC (EKG37_02275, A0A431WLU1)
  dTDP-4-dehydro-6-deoxy-alpha-D-glucose = dTDP-4-dehydro-beta-L-rhamnose [RHEA:16969]
Other members. Genes: rfbD (EKG37_02265, A0A431WLR0)
